A KEGG organism pathway
Organism: Microbulbifer hydrolyticus (Prokaryotes > Bacteria > other Gammaproteobacteria > Microbulbifer)
The steps and any description are KEGG's general ones. This genome's genes are matched to them by orthology.

## Reaction sequence 1 (genes listed for only part of it)
1. Pyruvate => (R)-2-Methylmalate. Reaction R07399. No gene is listed for this step.
2. (R)-2-Methylmalate <=> 2-Methylmaleate. (R)-2-Methylmalate <=> 2-Methylmaleate + H2O (R03896, EC 4.2.1.35). Catalysed by 3-isopropylmalate/(R)-2-methylmalate dehydratase large subunit: leuC (GTQ55_10390), leuC (GTQ55_11910); 3-isopropylmalate/(R)-2-methylmalate dehydratase small subunit: leuD (GTQ55_10385), leuD (GTQ55_11905).
3. 2-Methylmaleate <=> D-erythro-3-Methylmalate. 2-Methylmaleate + H2O <=> D-erythro-3-Methylmalate (R03898, EC 4.2.1.35). Catalysed by 3-isopropylmalate/(R)-2-methylmalate dehydratase large subunit: leuC; 3-isopropylmalate/(R)-2-methylmalate dehydratase small subunit: leuD.
4. D-erythro-3-Methylmalate <=> 2-Oxobutanoate. 2-Oxobutanoate + CO2 + NADH + H+ <=> D-erythro-3-Methylmalate + NAD+ (R00994, EC 1.1.1.85). Catalysed by 3-isopropylmalate dehydrogenase: leuB (GTQ55_11900).

## Further reactions
  Pyruvate => (S)-2-Acetolactate. (S)-2-Acetolactate + CO2 <=> 2 Pyruvate (R00226, EC 2.2.1.6). Catalysed by acetolactate synthase I/II/III large subunit: GTQ55_02680, GTQ55_04250, GTQ55_11640; acetolactate synthase I/III small subunit: ilvN (GTQ55_04255).
  cis-Aconitate => Itaconate. cis-Aconitate <=> Itaconate + CO2 (R02243, EC 4.1.1.6). Catalysed by aconitate decarboxylase: GTQ55_10375.
  Itaconate <=> Itaconyl-CoA. ATP + Itaconate + CoA <=> ADP + Orthophosphate + Itaconyl-CoA (R02404, EC 6.2.1.5). Catalysed by succinyl-CoA synthetase alpha subunit: sucD (GTQ55_05385); succinyl-CoA synthetase beta subunit: sucC (GTQ55_05380).
  (3S)-Citramalyl-CoA <=> Pyruvate. (3S)-Citramalyl-CoA <=> Acetyl-CoA + Pyruvate (R00237, EC 4.1.3.25). Catalysed by (S)-citramalyl-CoA lyase: GTQ55_10135.
  (3S)-Citramalyl-CoA <=> Itaconyl-CoA. (3S)-Citramalyl-CoA <=> Itaconyl-CoA + H2O (R02491, EC 4.2.1.56). Catalysed by itaconyl-CoA hydratase: GTQ55_10130.

The pathway described above: C5-Branched dibasic acid metabolism - Microbulbifer hydrolyticus
KEGG pathway mhyd00660
Class: Metabolism > Carbohydrate metabolism
